Target: RT1-DOa
Organism: Rattus norvegicus (translated from human by orthology)
Evidence: text mining, prediction, high-throughput screens or automatic expansion of pathway diagrams; not curated as such by hand
Identifier: A6JJF2

Text-mined or predicted regulation:
1. Transcription factors without a cited paper, each regulates transcription of RT1-DOa: A0A8I5ZMQ8, Egr1, Zfp263 [PAZAR, DoRothEA confidence D]